# Phenylalanine metabolism - Mesorhizobium erdmanii
KEGG pathway merd00360
Organism: Mesorhizobium erdmanii (Prokaryotes > Bacteria > Alphaproteobacteria > Mesorhizobium)
The steps and any description are KEGG's general ones. This genome's genes are matched to them by orthology.
Class: Metabolism > Amino acid metabolism

[Reactions]
trans-Cinnamate => cis-3-(3-Carboxyethenyl)-3,5-cyclohexadiene-1,2-diol. trans-Cinnamate + Oxygen + NADH + H+ <=> cis-3-(3-Carboxyethenyl)-3,5-cyclohexadiene-1,2-diol + NAD+ (R06783, EC 1.14.12.19). Catalysed by 3-phenylpropionate/trans-cinnamate dioxygenase ferredoxin reductase component: EB233_00215, EB233_02170; 3-phenylpropionate/trans-cinnamate dioxygenase ferredoxin component: EB233_02165, EB233_15350.
2-Hydroxy-6-ketononatrienedioate => 2-Hydroxy-2,4-pentadienoate. 2-Hydroxy-6-ketononatrienedioate + H2O <=> 2-Hydroxy-2,4-pentadienoate + Fumarate (R06789, EC 3.7.1.14). Catalysed by 2-hydroxy-6-oxonona-2,4-dienedioate hydrolase: EB233_30335.
2-Hydroxy-2,4-pentadienoate => 4-Hydroxy-2-oxopentanoate. 2-Hydroxy-2,4-pentadienoate + H2O <=> 4-Hydroxy-2-oxopentanoate (R02601, EC 4.2.1.80). Catalysed by 2-keto-4-pentenoate hydratase: EB233_24335.
5-Carboxy-2-pentenoyl-CoA => (3S)-3-Hydroxyadipyl-CoA. 5-Carboxy-2-pentenoyl-CoA + H2O <=> (3S)-3-Hydroxyadipyl-CoA (R06942, EC 4.2.1.17). Catalysed by enoyl-CoA hydratase: EB233_32190.
(3S)-3-Hydroxyadipyl-CoA => 3-Oxoadipyl-CoA. (3S)-3-Hydroxyadipyl-CoA + NAD+ <=> 3-Oxoadipyl-CoA + NADH + H+ (R06941, EC 1.1.1.157). Catalysed by 3-hydroxybutyryl-CoA dehydrogenase: EB233_08110.
2-Hydroxy-6-oxonona-2,4-diene-1,9-dioate => Succinate + 2-Hydroxy-2,4-pentadienoate. 2-Hydroxy-2,4-pentadienoate + Succinate <=> 2-Hydroxy-6-oxonona-2,4-diene-1,9-dioate + H2O (R02603, EC 3.7.1.14). Catalysed by 2-hydroxy-6-oxonona-2,4-dienedioate hydrolase: EB233_30335.
Phenylpropanoate => cis-3-(Carboxy-ethyl)-3,5-cyclo-hexadiene-1,2-diol. Phenylpropanoate + Oxygen + NADH + H+ <=> cis-3-(Carboxy-ethyl)-3,5-cyclo-hexadiene-1,2-diol + NAD+ (R06782, EC 1.14.12.19). Catalysed by 3-phenylpropionate/trans-cinnamate dioxygenase ferredoxin reductase component: EB233_00215, EB233_02170; 3-phenylpropionate/trans-cinnamate dioxygenase ferredoxin component: EB233_02165, EB233_15350.
Phenylpyruvate <=> L-Phenylalanine. L-Phenylalanine + 2-Oxoglutarate <=> Phenylpyruvate + L-Glutamate (R00694, EC 2.6.1.1, 2.6.1.9). Catalysed by aspartate aminotransferase: EB233_30945, EB233_10325, EB233_12160; aspartate aminotransferase: EB233_20020; histidinol-phosphate aminotransferase: EB233_24155, EB233_26805, EB233_26970, hisC (EB233_31460), EB233_07905.
D-Phenylalanine => Phenylpyruvate. D-Phenylalanine + H2O + Quinone <=> Phenylpyruvate + Ammonia + Hydroquinone (R01374, EC 1.4.5.1). Catalysed by D-amino-acid dehydrogenase: EB233_31750, EB233_06220.
Phenylpyruvate => 2-Hydroxyphenylacetate. Phenylpyruvate + Oxygen <=> 2-Hydroxyphenylacetate + CO2 (R01372, EC 1.13.11.27). Catalysed by 4-hydroxyphenylpyruvate dioxygenase: hppD (EB233_22635).
D-Phenylalanine <=> Phenylpyruvate. D-Phenylalanine + 2-Oxoglutarate <=> Phenylpyruvate + D-Glutamate (R01582, EC 2.6.1.21). Catalysed by D-alanine transaminase: EB233_20040.
2-Phenylacetamide => Phenylacetic acid. 2-Phenylacetamide + H2O <=> Phenylacetic acid + Ammonia (R02540, EC 3.5.1.4). Catalysed by amidase: EB233_20700, EB233_30175, EB233_03300, EB233_04580, EB233_09480, EB233_10370, EB233_12970.
L-Phenylalanine => 2-Phenylacetamide. L-Phenylalanine + Oxygen <=> 2-Phenylacetamide + CO2 (R00698, EC 1.11.1.21). Catalysed by catalase-peroxidase: katG (EB233_27805).
L-Phenylalanine => Phenethylamine. L-Phenylalanine <=> Phenethylamine + CO2 (R00699, EC 4.1.1.28). Catalysed by aromatic-L-amino-acid/L-tryptophan decarboxylase: EB233_19095, EB233_03790, EB233_14525.
Phenethylamine <=> Phenylacetaldehyde. Phenethylamine + Oxygen + H2O <=> Phenylacetaldehyde + Ammonia + Hydrogen peroxide (R02613, EC 1.4.3.4). Catalysed by monoamine oxidase: EB233_07425.
L-Phenylalanine => L-Tyrosine. Tetrahydrobiopterin + L-Phenylalanine + Oxygen <=> Dihydrobiopterin + L-Tyrosine + H2O (R01795, EC 1.14.16.1). Catalysed by phenylalanine-4-hydroxylase: phhA (EB233_03280).
